Organism: Heyndrickxia oleronia. Proteins placed by automatic annotation (unreviewed entries).

Member: D-alanine--D-alanine ligase (EC 6.3.2.4). Genes: ddl (BWZ43_18485, A0A8E2IBJ6)
  2 D-alanine + ATP = D-alanyl-D-alanine + ADP + phosphate + H(+) [RHEA:11224]
Member: UDP-N-acetylmuramate dehydrogenase (EC 1.3.1.98). Genes: murB (BWZ43_00850, A0A8E2ID14)
  UDP-N-acetyl-alpha-D-muramate + NADP(+) = UDP-N-acetyl-3-O-(1-carboxyvinyl)-alpha-D-glucosamine + NADPH + H(+) [RHEA:12248]
Member: glutamate racemase (EC 5.1.1.3). Genes: murI (BWZ43_09420, A0A8E2IEV8), murI (BWZ43_24280, A0A8E2LCP8)
  L-glutamate = D-glutamate [RHEA:12813]
Member: UDP-N-acetylmuramoyl-L-alanine--D-glutamate ligase (EC 6.3.2.9). Genes: murD (BWZ43_06315, A0A8E2LGJ4)
  UDP-N-acetyl-alpha-D-muramoyl-L-alanine + D-glutamate + ATP = UDP-N-acetyl-alpha-D-muramoyl-L-alanyl-D-glutamate + ADP + phosphate + H(+) [RHEA:16429]
Member: UDP-N-acetylglucosamine 1-carboxyvinyltransferase (EC 2.5.1.7). Genes: murA (BWZ43_03935, A0A8E2IAF0), murA (BWZ43_18880, A0A8E2LCC0)
  phosphoenolpyruvate + UDP-N-acetyl-alpha-D-glucosamine = UDP-N-acetyl-3-O-(1-carboxyvinyl)-alpha-D-glucosamine + phosphate [RHEA:18681]
Member: UDP-N-acetylmuramate--L-alanine ligase (EC 6.3.2.8). Genes: murC (BWZ43_00235, A0A8E2II72)
  UDP-N-acetyl-alpha-D-muramate + L-alanine + ATP = UDP-N-acetyl-alpha-D-muramoyl-L-alanine + ADP + phosphate + H(+) [RHEA:23372]
Member: UDP-N-acetylmuramoyl-L-alanyl-D-glutamate--2,6-diaminopimelate ligase (EC 6.3.2.13). Genes: murE (BWZ43_11515, A0A8E2I7M8)
  UDP-N-acetyl-alpha-D-muramoyl-L-alanyl-D-glutamate + meso-2,6-diaminopimelate + ATP = UDP-N-acetyl-alpha-D-muramoyl-L-alanyl-gamma-D-glutamyl-meso-2,6-diaminopimelate + ADP + phosphate + H(+) [RHEA:23676]
Member: UDP-N-acetylmuramoyl-tripeptide--D-alanyl-D-alanine ligase (EC 6.3.2.10). Genes: murF (BWZ43_18490, A0A8E2I578)
  D-alanyl-D-alanine + UDP-N-acetyl-alpha-D-muramoyl-L-alanyl-gamma-D-glutamyl-meso-2,6-diaminopimelate + ATP = UDP-N-acetyl-alpha-D-muramoyl-L-alanyl-gamma-D-glutamyl-meso-2,6-diaminopimeloyl-D-alanyl-D-alanine + ADP + phosphate + H(+) [RHEA:28374]
Member: phospho-N-acetylmuramoyl-pentapeptide-transferase (EC 2.7.8.13). Genes: mraY (BWZ43_19295, A0A8E2I635), mraY (BWZ43_06320, A0A8E2LEM1)
  UDP-N-acetyl-alpha-D-muramoyl-L-alanyl-gamma-D-glutamyl-meso-2,6-diaminopimeloyl-D-alanyl-D-alanine + di-trans,octa-cis-undecaprenyl phosphate = di-trans,octa-cis-undecaprenyl diphospho-N-acetyl-alpha-D-muramoyl-L-alanyl-D-glutamyl-meso-2,6-diaminopimeloyl-D-alanyl-D-alanine + UMP [RHEA:28386]
Member: undecaprenyldiphospho-muramoylpentapeptide beta-N-acetylglucosaminyltransferase (EC 2.4.1.227). Genes: murG (BWZ43_18620, A0A8E2I8K8), murG (BWZ43_06305, A0A8E2LFV5)
  di-trans,octa-cis-undecaprenyl diphospho-N-acetyl-alpha-D-muramoyl-L-alanyl-D-glutamyl-meso-2,6-diaminopimeloyl-D-alanyl-D-alanine + UDP-N-acetyl-alpha-D-glucosamine = di-trans,octa-cis-undecaprenyl diphospho-[N-acetyl-alpha-D-glucosaminyl-(1->4)]-N-acetyl-alpha-D-muramoyl-L-alanyl-D-glutamyl-meso-2,6-diaminopimeloyl-D-alanyl-D-alanine + UDP + H(+) [RHEA:31227]
Other members. Genes: amj (BWZ43_24520, A0A8E2I419), BWZ43_22805 (A0A8E2I747), BWZ43_12015 (A0A8E2I8X6), BWZ43_12020 (A0A8E2I8Y9), amj (BWZ43_03070, A0A8E2IAL3), BWZ43_18185 (A0A8E2IBN7), BWZ43_12590 (A0A8E2IDR5), BWZ43_10485 (A0A8E2IEI6), BWZ43_24025 (A0A8E2LC61), BWZ43_23440 (A0A8E2LC97), BWZ43_11510 (A0A8E2LDN1), BWZ43_11505 (A0A8E2LFJ3), BWZ43_01475 (A0A8E2LGN0)

Pathway: peptidoglycan biosynthesis (cell wall biogenesis) in Heyndrickxia oleronia.
